Organism: Zea mays Ki11
Source: MaizeGDB_E2P2_Ki11 E2P2 pathway table (computationally predicted pathway/genome database)

Reactions in order:
1. acetyl-CoA + a [carboxyl-carrier protein dimer]-N6-carboxybiotinyl-L-lysine => malonyl-CoA + a [biotin carboxyl-carrier-protein dimer]-N6-biotinyl-L-lysine (EC 2.1.3.15)
   no enzyme is linked to this step in the database
2. malonyl-CoA + a soluble [acyl-carrier protein] => coenzyme A + a malonyl-[acp] (EC 2.3.1.39)
   no enzyme is linked to this step in the database
3. acetyl-CoA + a malonyl-[acp] + H+ => an acetoacetyl-[acp] + coenzyme A + CO2 (EC 2.3.1.180)
   enzyme: beta-ketoacyl-[acyl-carrier-protein] synthase III, encoded by Zm00030ab068500, Zm00030ab196440, Zm00030ab410230, Zm00030ab436030

Genes (4): Zm00030ab068500, Zm00030ab196440, Zm00030ab410230, Zm00030ab436030

Pathway name: fatty acid biosynthesis initiation I

Identifier: PWY-4381
Synonyms: de novo fatty acid biosynthesis, initial reactions; fatty acid biosynthesis initiation (bacteria and plants)
Pathway class: Fatty Acid Biosynthesis Initiation
Linked pathways: an acetoacetyl-[acp] -> palmitate biosynthesis II (bacteria and plants) -> fatty acid elongation -- saturated; acetyl-CoA -> pyruvate decarboxylation to acetyl CoA
Evidence in the reference record: experimental

Summary (from the reference record of this pathway):
Plant fatty acids are synthesized mainly in leaf mesophyll cells, seeds, and oil-accumulating fruits. The process occurs mainly in plastids, although mitochondria are also capable of synthesizing fatty acids [PMID 14660674]. The initial condensation of an acetyl group and a malonyl group to give rise to acetoacetyl-ACP is carried out by the condensing enzyme β-ketoacyl-[acp] synthase III. This plant enzyme specifically uses a malonyl-[acp] and acetyl-CoA. There is no evidence for the existence of a other enzymes capable of using acetyl-ACP, as seen in bacteria (see superpathway of fatty acid biosynthesis initiation) [PMID 12624762]. acetyl-CoA carboxylase complex is the controlling point for the flux of carbon into lipids. It is a biotin-containing multi-enzyme complex with two activities, biotin carboxylase and carboxyl transferase, catalyzing two half reactions condensing HCO3- with acetyl-CoA to yield malonyl-CoA: 1) a [biotin carboxyl-carrier-protein dimer]-N6-biotinyl-L-lysine + hydrogen carbonate + ATP => phosphate + a [carboxyl-carrier protein dimer]-N6-carboxybiotinyl-L-lysine + ADP + H+ (biotin carboxylase) 2) acetyl-CoA + a [carboxyl-carrier protein dimer]-N6-carboxybiotinyl-L-lysine => malonyl-CoA + a [biotin carboxyl-carrier-protein dimer]-N6-biotinyl-L-lysine (carboxyl transferase) Plants generally have two isoforms of acetyl-CoA carboxylase, the heteromeric form and the homomeric form. The heteromeric form (seen here) is plastid-localized and is involved in fatty acid biosynthesis. The homomeric form is cytosolic and is involved in very-long-chain fatty acid biosynthesis and synthesis of flavonoids.
